Phosphate and sulfur in Mycetocola miduiensis CGMCC 1 11101
Subsystem of EMBL GEMs Mycetocola miduiensis CGMCC 1 11101, a genome-scale metabolic model of Mycetocola miduiensis CGMCC 1 11101. It holds 7 reactions and 1 gene.
The model file names no subsystems; reactions are grouped by the subsystem or pathway that their identifiers have in BiGG, VMH, KEGG or MetaCyc, so a group may be only a fragment of its pathway.

- O2 + Ethanesulfonate + Flavin mononucleotide reduced -> Acetaldehyde + FMN + H+ + H2O + Sulfite in the cytosol. FMN dependent monooxygenase  ethanesulfonate, encoded by WP_090708160.1.
- Methanesulfonate + O2 + Flavin mononucleotide reduced -> Formaldehyde + FMN + H+ + H2O + Sulfite in the cytosol. FmnRD dependent monooxygenase  methanesulfonate, encoded by WP_090708160.1.
- O2 + Butanesulfonate + Flavin mononucleotide reduced -> Butanal + FMN + H+ + H2O + Sulfite in the cytosol. FMN dependent monooxygenase  butanesulfonate, encoded by WP_090708160.1.
- O2 + Flavin mononucleotide reduced + Hexanesulfonate -> FMN + H+ + H2O + Sulfite + Hexanal in the cytosol. FMN dependent monooxygenase  hexanesulfonate, encoded by WP_090708160.1.
- O2 + Taurine + Flavin mononucleotide reduced -> FMN + H+ + H2O + Sulfite + Aminoacetaldehyde in the cytosol. FMN dependent monooxygenase  taurine, encoded by WP_090708160.1.
- O2 + Flavin mononucleotide reduced + Sulfoacetate -> FMN + Glyoxylate + H+ + H2O + Sulfite in the cytosol. FMN dependent monooxygenase  sulfoacetate, encoded by WP_090708160.1.
- O2 + Flavin mononucleotide reduced + Isethionate -> FMN + Glycolaldehyde + H+ + H2O + Sulfite in the cytosol. FMN dependent monooxygenase  isethionate, encoded by WP_090708160.1.